# Glyoxylate and dicarboxylate metabolism - Mesorhizobium japonicum MAFF 303099
KEGG pathway mlo00630
Organism: Mesorhizobium japonicum MAFF 303099 (Prokaryotes > Bacteria > Alphaproteobacteria > Mesorhizobium)
The steps and any description are KEGG's general ones. This genome's genes are matched to them by orthology.
Class: Metabolism > Carbohydrate metabolism

Glyoxylate cycle (module M00012, complete in this genome):
(1) Acetyl-CoA + Oxaloacetate <=> Citrate. Citrate + CoA <=> Acetyl-CoA + H2O + Oxaloacetate (R00351, EC 2.3.3.1). Catalysed by citrate synthase: citrate synthase (mll3842), mlr0629, mlr3843.
(2) Citrate <=> cis-Aconitate. Citrate <=> cis-Aconitate + H2O (R01325, EC 4.2.1.3). Catalysed by aconitate hydratase A / 2-methylisocitrate dehydratase: mlr4335.
(3) cis-Aconitate <=> Isocitrate. Isocitrate <=> cis-Aconitate + H2O (R01900, EC 4.2.1.3). Catalysed by aconitate hydratase A / 2-methylisocitrate dehydratase: mlr4335.
(4) Isocitrate => Glyoxylate. Isocitrate <=> Succinate + Glyoxylate (R00479, EC 4.1.3.1). Catalysed by isocitrate/methylisocitrate lyase: mll6527.
(5) Acetyl-CoA + Glyoxylate => (S)-Malate. (S)-Malate + CoA <=> Acetyl-CoA + H2O + Glyoxylate (R00472, EC 2.3.3.9). Catalysed by malate synthase: mlr4664. Alternatively: L-Malyl-CoA <=> Acetyl-CoA + Glyoxylate (R00473, EC 4.1.3.24). Catalysed by malyl-CoA/(S)-citramalyl-CoA lyase: mlr1323. Then: L-Malyl-CoA + H2O <=> (S)-Malate + CoA (R10612). No gene is listed for this reaction.
(6) (S)-Malate <=> Oxaloacetate. (S)-Malate + NAD+ <=> Oxaloacetate + NADH + H+ (R00342, EC 1.1.1.37). Catalysed by malate dehydrogenase: mll4308.

Propanoyl-CoA metabolism, propanoyl-CoA => succinyl-CoA (module M00741, complete in this genome):
(1) Propanoyl-CoA => (S)-Methylmalonyl-CoA. ATP + Propanoyl-CoA + HCO3- <=> ADP + Orthophosphate + (S)-Methylmalonyl-CoA (R01859, EC 6.4.1.3). Catalysed by propionyl-CoA carboxylase alpha subunit: mll0871; propionyl-CoA carboxylase beta subunit: mll0348.
(2) (S)-Methylmalonyl-CoA => (R)-Methylmalonyl-CoA. (R)-Methylmalonyl-CoA <=> (S)-Methylmalonyl-CoA (R02765, EC 5.1.99.1). Catalysed by methylmalonyl-CoA/ethylmalonyl-CoA epimerase: mll1346.
(3) (R)-Methylmalonyl-CoA <=> Succinyl-CoA (R00833, EC 5.4.99.2). Catalysed by methylmalonyl-CoA mutase: mll7619, mll7621.

Photorespiration (module M00532, partly present):
(1) D-Ribulose 1,5-bisphosphate => 2-Phosphoglycolate + 3-Phospho-D-glycerate. Reaction R03140. No gene is listed for this step.
(2) 2-Phosphoglycolate => Glycolate. 2-Phosphoglycolate + H2O <=> Glycolate + Orthophosphate (R01334, EC 3.1.3.18). Catalysed by phosphoglycolate phosphatase: mlr0528, mlr5413.
(3) Glycolate + Oxygen <=> Glyoxylate + Hydrogen peroxide (R00475, EC 1.1.3.15). Catalysed by glycolate dehydrogenase FAD-linked subunit: glycolate oxidase subunit (mlr6916); glycolate dehydrogenase FAD-binding subunit: glycolate oxidase subunits (mlr6919); glycolate dehydrogenase iron-sulfur subunit: mlr6920.
(4) Hydrogen peroxide => Oxygen. 2 Hydrogen peroxide <=> Oxygen + 2 H2O (R00009, EC 1.11.1.6). Catalysed by catalase: mlr2101.
(5) From the product of step 3: Glyoxylate + L-Glutamate => 2-Oxoglutarate + Glycine. Glycine + 2-Oxoglutarate <=> Glyoxylate + L-Glutamate (R00372, EC 2.6.1.44). Catalysed by alanine-glyoxylate transaminase / serine-glyoxylate transaminase / serine-pyruvate transaminase: mlr1322.
* Alternative to step 5: Glyoxylate => Glycine. L-Alanine + Glyoxylate <=> Pyruvate + Glycine (R00369, EC 2.6.1.44). Catalysed by alanine-glyoxylate transaminase / serine-glyoxylate transaminase / serine-pyruvate transaminase: mlr1322.
(6) Glycine => L-Serine. 5,10-Methylenetetrahydrofolate + Glycine + H2O <=> Tetrahydrofolate + L-Serine (R00945, EC 2.1.2.1). Catalysed by glycine hydroxymethyltransferase: mlr6114, mlr8400.
(7) L-Serine + Glyoxylate <=> Hydroxypyruvate + Glycine (R00588, EC 2.6.1.45). Catalysed by alanine-glyoxylate transaminase / serine-glyoxylate transaminase / serine-pyruvate transaminase: mlr1322.
(8) Hydroxypyruvate => D-Glycerate. D-Glycerate + NAD+ <=> Hydroxypyruvate + NADH + H+ (R01388, EC 1.1.1.26, 1.1.1.81). Catalysed by glyoxylate reductase: mlr5574; glyoxylate/hydroxypyruvate reductase: mll5489, mll7048. Alternatively: D-Glycerate + NADP+ <=> Hydroxypyruvate + NADPH + H+ (R01392, EC 1.1.1.79, 1.1.1.81). Catalysed by glyoxylate/hydroxypyruvate reductase: mll5489, mll7048.
(9) D-Glycerate => 3-Phospho-D-glycerate. Reaction R01514. No gene is listed for this step.
(10) From the product of step 7: Glycine => Ammonia. Glycine + Tetrahydrofolate + NAD+ <=> 5,10-Methylenetetrahydrofolate + Ammonia + CO2 + NADH + H+ (R01221, EC 1.4.1.27). Catalysed by glycine cleavage system P protein (glycine dehydrogenase): mlr0885; dihydrolipoyl dehydrogenase: mll4296, mll4470, mlr0388; glycine cleavage system T protein (aminomethyltransferase): mlr0883, mlr4790, mll7302, mlr3677, mlr7320; glycine cleavage system H protein: mlr0884.

Ethylmalonyl pathway (module M00373, partly present):
(1) Acetyl-CoA => Acetoacetyl-CoA. 2 Acetyl-CoA <=> CoA + Acetoacetyl-CoA (R00238, EC 2.3.1.9). Catalysed by acetyl-CoA C-acetyltransferase: beta-ketothiolase (mlr3847), mlr5628, mlr7614.
(2) Acetoacetyl-CoA => (R)-3-Hydroxybutanoyl-CoA. (R)-3-Hydroxybutanoyl-CoA + NADP+ <=> Acetoacetyl-CoA + NADPH + H+ (R01977, EC 1.1.1.36). Catalysed by acetoacetyl-CoA reductase: beta-ketothiolase (mlr3848).
(3) (R)-3-Hydroxybutanoyl-CoA => Crotonoyl-CoA. Reaction R03027. No gene is listed for this step.
(4) Crotonoyl-CoA => (2S)-Ethylmalonyl-CoA. Reaction R09291. No gene is listed for this step.
(5) (2S)-Ethylmalonyl-CoA <=> (2R)-Ethylmalonyl-CoA (R09979, EC 5.1.99.1). Catalysed by methylmalonyl-CoA/ethylmalonyl-CoA epimerase: mll1346.
(6) (2R)-Ethylmalonyl-CoA => (2S)-Methylsuccinyl-CoA. Reaction R09292. No gene is listed for this step.
(7) (2S)-Methylsuccinyl-CoA => 2-Methylfumaryl-CoA. Reaction R09293. No gene is listed for this step.
(8) 2-Methylfumaryl-CoA => L-erythro-3-Methylmalyl-CoA. Reaction R05076. No gene is listed for this step.
(9) L-erythro-3-Methylmalyl-CoA => Propanoyl-CoA + Glyoxylate. Propanoyl-CoA + Glyoxylate <=> L-erythro-3-Methylmalyl-CoA (R00934, EC 4.1.3.24). Catalysed by malyl-CoA/(S)-citramalyl-CoA lyase: mlr1323.
(10) Glyoxylate <=> L-Malyl-CoA. Reaction R00473 (mlr1323), as in step 5 of module M00012.
(11) L-Malyl-CoA => (S)-Malate. Reaction R10612. No gene is listed for this step.
(12) From the product of step 9: Propanoyl-CoA => (S)-Methylmalonyl-CoA. Reaction R01859 (mll0871, mll0348), as in step 1 of module M00741.
(13) (S)-Methylmalonyl-CoA => (R)-Methylmalonyl-CoA. Reaction R02765 (mll1346), as in step 2 of module M00741.
(14) (R)-Methylmalonyl-CoA => Succinyl-CoA. Reaction R00833 (mll7619, mll7621), as in step 3 of module M00741.

Further reactions:
* L-threo-3-Methylaspartate => Mesaconate. L-threo-3-Methylaspartate <=> Mesaconate + Ammonia (R03696, EC 4.3.1.2). Catalysed by methylaspartate ammonia-lyase: mlr6095.
* Glyoxylate => 2-Hydroxy-3-oxopropanoate. 2 Glyoxylate <=> 2-Hydroxy-3-oxopropanoate + CO2 (R00013, EC 4.1.1.47). Catalysed by tartronate-semialdehyde synthase: mlr0251.
* Formate <=> CO2. Formate + NAD+ <=> H+ + CO2 + NADH (R00519, EC 1.17.1.9). Catalysed by formate dehydrogenase major subunit: mll5396; formate dehydrogenase iron-sulfur subunit: mll5397; formate dehydrogenase subunit delta: mll5393; formate dehydrogenase subunit gamma: mll5398.
* (S)-Malate => L-Malyl-CoA. ATP + (S)-Malate + CoA <=> ADP + Orthophosphate + L-Malyl-CoA (R01256, EC 6.2.1.9). Catalysed by malate-CoA ligase subunit alpha: mlr1326; malate-CoA ligase subunit beta: mlr1324.
* Glycolate <=> Glyoxylate. Glycolate + NADP+ <=> Glyoxylate + NADPH + H+ (R00465, EC 1.1.1.79). Catalysed by glyoxylate/hydroxypyruvate reductase: mll5489, mll7048.
* Glycolate => Glyoxylate. Glycolate + Acceptor <=> Glyoxylate + Reduced acceptor (R00476, EC 1.1.99.14). Catalysed by glycolate dehydrogenase FAD-linked subunit: glycolate oxidase subunit; glycolate dehydrogenase FAD-binding subunit: glycolate oxidase subunits; glycolate dehydrogenase iron-sulfur subunit: mlr6920.
* Glycolate <=> Glyoxylate. Glycolate + NAD+ <=> Glyoxylate + NADH + H+ (R00717, EC 1.1.1.26). Catalysed by glyoxylate reductase: mlr5574.
* L-Glutamate => L-Glutamine. ATP + L-Glutamate + Ammonia <=> ADP + Orthophosphate + L-Glutamine (R00253, EC 6.3.1.2). Catalysed by glutamine synthetase: mll0343, mll3074, mll4187, mll5148, mll6521, mll7254, mll7307, mlr0339, mlr6210.
* Hydroxypyruvate <=> 2-Hydroxy-3-oxopropanoate (R01394, EC 5.3.1.22). Catalysed by hydroxypyruvate isomerase: mll1001, mlr0252, mlr7629.
* D-Glycerate <=> 2-Hydroxy-3-oxopropanoate. D-Glycerate + NAD+ <=> 2-Hydroxy-3-oxopropanoate + NADH + H+ (R01745, EC 1.1.1.60). Catalysed by 2-hydroxy-3-oxopropionate reductase: mlr0254.
* D-Glycerate <=> 2-Hydroxy-3-oxopropanoate. D-Glycerate + NADP+ <=> 2-Hydroxy-3-oxopropanoate + NADPH + H+ (R01747, EC 1.1.1.60). Catalysed by 2-hydroxy-3-oxopropionate reductase: mlr0254.
* D-Glycerate => 2-Phospho-D-glycerate. D-Glycerate + ATP <=> 2-Phospho-D-glycerate + ADP (R08572, EC 2.7.1.165). Catalysed by glycerate 2-kinase: mlr5146.
* Acetate => Acetyl-CoA. ATP + Acetate + CoA <=> AMP + Diphosphate + Acetyl-CoA (R00235, EC 6.2.1.1). Catalysed by acetyl-CoA synthetase: mll6017, mlr2005, mlr4089.
* 4-Hydroxy-2-oxoglutarate <=> Pyruvate + Glyoxylate (R00470, EC 4.1.3.42). Catalysed by 2-dehydro-3-deoxyphosphogluconate aldolase / (4S)-4-hydroxy-2-oxoglutarate aldolase: mlr2994.
* N-Formylderivatives => Formate. N-Formyl-L-glutamate + H2O <=> Formate + L-Glutamate (R00525, EC 3.5.1.68). Catalysed by N-formylglutamate deformylase: N-formylglutamate amidohydrolase (mlr8322).
* meso-Tartaric acid <=> 2-Hydroxy-3-oxosuccinate. meso-Tartaric acid + NAD+ <=> 2-Hydroxy-3-oxosuccinate + NADH + H+ (R02545, EC 1.1.1.93). Catalysed by tartrate dehydrogenase/decarboxylase / D-malate dehydrogenase: mll7044.
* (R,R)-Tartaric acid <=> 2-Hydroxy-3-oxosuccinate. (R,R)-Tartaric acid + NAD+ <=> 2-Hydroxy-3-oxosuccinate + NADH + H+ (R06180, EC 1.1.1.93). Catalysed by tartrate dehydrogenase/decarboxylase / D-malate dehydrogenase: mll7044.

Compounds on the reference map, across all species:
Oxygen; CO2; Ammonia; Pyruvate; Acetyl-CoA; L-Glutamate; 2-Oxoglutarate; Hydrogen peroxide; Acetate; Oxaloacetate; Glycine; Succinate; Glyoxylate; L-Aspartate; Formate; L-Glutamine; L-Serine; Succinyl-CoA; Propanoyl-CoA; Glycerone phosphate; Butanoyl-CoA; (S)-Malate; Citrate; Glycolate; Hydroxypyruvate; 3-Phospho-D-glycerate; Oxalate; D-Glycerate; Glycolaldehyde; Isocitrate; Oxalyl-CoA; Acetoacetyl-CoA; cis-Aconitate; meso-Tartaric acid; 2-Phospho-D-glycerate; (S)-Methylmalonyl-CoA; Formyl-CoA; Crotonoyl-CoA; Pentanoyl-CoA; (R,R)-Tartaric acid; Dihydroxyfumarate; 2-Phosphoglycolate; 4-Hydroxy-2-oxoglutarate; 2-Hydroxy-3-oxopropanoate; D-Ribulose 1,5-bisphosphate; (R)-Methylmalonyl-CoA; Ethylene glycol; Mesaconate; 3-Ethylmalate; 3-Oxalomalate; 3-Propylmalate; Formyl phosphate; 2-Hydroxy-3-oxoadipate; 2-Hydroxy-3-oxosuccinate; trans-2,3-Epoxysuccinate; (R)-3-Hydroxybutanoyl-CoA; L-threo-3-Methylaspartate; L-Malyl-CoA; Iminoaspartate; L-erythro-3-Methylmalyl-CoA; 2-Methylfumaryl-CoA; N-Formylderivatives; (2S)-Ethylmalonyl-CoA; (2S)-Methylsuccinyl-CoA; D-erythro-3-Hydroxyaspartate; (2R)-Ethylmalonyl-CoA; D-Ribulose 1-phosphate

Modules complete in this genome:
* Glyoxylate cycle (M00012)
* Propanoyl-CoA metabolism, propanoyl-CoA => succinyl-CoA (M00741)
* Glycine cleavage system (M00621)

Related pathways:
* Glycolysis / Gluconeogenesis; Citrate cycle (TCA cycle); Pentose phosphate pathway; Ascorbate and aldarate metabolism; Fatty acid degradation; Purine metabolism; Alanine, aspartate and glutamate metabolism; Glycine, serine and threonine metabolism; Cysteine and methionine metabolism; Pyruvate metabolism; Carbon fixation by Calvin cycle; Vitamin B6 metabolism; Nitrogen metabolism
